alpha-Linolenic acid metabolism - Pseudocoprococcus catus
KEGG pathway cct00592
Organism: Pseudocoprococcus catus (Prokaryotes > Bacteria > Clostridia > Pseudocoprococcus)
The steps and any description are KEGG's general ones. This genome's genes are matched to them by orthology.
Class: Metabolism > Lipid metabolism

Reactions
* 3-Oxo-OPC8-CoA => OPC6-CoA. OPC6-CoA + Acetyl-CoA <=> CoA + 3-Oxo-OPC8-CoA (R07891, EC 2.3.1.16). Catalysed by acetyl-CoA acyltransferase: CC1_14970, CC1_30790.
* 3-Oxo-OPC6-CoA => OPC4-CoA. OPC4-CoA + Acetyl-CoA <=> CoA + 3-Oxo-OPC6-CoA (R07895, EC 2.3.1.16). Catalysed by acetyl-CoA acyltransferase: CC1_14970, CC1_30790.
* 3-Oxo-OPC4-CoA => (+)-7-Isojasmonic acid CoA. (+)-7-Isojasmonic acid CoA + Acetyl-CoA <=> CoA + 3-Oxo-OPC4-CoA (R07899, EC 2.3.1.16). Catalysed by acetyl-CoA acyltransferase: CC1_14970, CC1_30790.
